Organism: Mus musculus (translated from human by orthology)
Modification: dephosphorylation

Substrates and sites (the sources may list a subunit or partner of the modifying enzyme):
1. Stat3: Tyr705 [SIGNOR; PMID 19478061]

Enzyme: Ptprd
Protein name: Receptor-type tyrosine-protein phosphatase delta